Organism: Salinisphaera orenii subsp. orenii MK-B5. Proteins placed by automatic annotation (unreviewed entries).

Sub-pathway: protoheme from protoporphyrin-IX
Step 1 of 1: protoporphyrin ferrochelatase (EC 4.98.1.1); coproporphyrin ferrochelatase (EC 4.99.1.9). Genes: hemH (SAOR_03840, A0A423PUD7)
  heme b + 2 H(+) = protoporphyrin IX + Fe(2+) [RHEA:22584]
  Fe-coproporphyrin III + 2 H(+) = coproporphyrin III + Fe(2+) [RHEA:49572]

Not placed at a step:
Other members. Genes: SAOR_06790 (A0A423PR97)

Pathway: protoheme biosynthesis (porphyrin-containing compound metabolism) in Salinisphaera orenii subsp. orenii MK-B5.
